Organism: Escherichia fergusonii ATCC 35469. Proteins placed by automatic annotation (unreviewed entries).

Sub-pathway: 5-amino-6-(D-ribitylamino)uracil from GTP
Step 2 of 4: diaminohydroxyphosphoribosylaminopyrimidine deaminase (EC 3.5.4.26); 5-amino-6-(5-phosphoribosylamino)uracil reductase (EC 1.1.1.193). Genes: ribD (EFER_2611, B7LMH3)
  2,5-diamino-6-hydroxy-4-(5-phosphoribosylamino)-pyrimidine + H2O + H(+) = 5-amino-6-(5-phospho-D-ribosylamino)uracil + NH4(+) [RHEA:21868]
  5-amino-6-(5-phospho-D-ribitylamino)uracil + NADP(+) = 5-amino-6-(5-phospho-D-ribosylamino)uracil + NADPH + H(+) [RHEA:17845]

Sub-pathway: riboflavin from 2-hydroxy-3-oxobutyl phosphate and 5-amino-6-(D-ribitylamino)uracil
Step 2 of 2: riboflavin synthase (EC 2.5.1.9). Genes: ribC (EFER_1382, B7LQA5)
  2 6,7-dimethyl-8-(1-D-ribityl)lumazine + H(+) = 5-amino-6-(D-ribitylamino)uracil + riboflavin [RHEA:20772]

Pathway: riboflavin biosynthesis (cofactor biosynthesis) in Escherichia fergusonii ATCC 35469.
